Organism: Solirubrobacter pauli. Proteins placed by automatic annotation (unreviewed entries).

Sub-pathway: 2-amino-4-hydroxy-6-hydroxymethyl-7,8-dihydropteridine diphosphate from 7,8-dihydroneopterin triphosphate
Step 3 of 4: dihydroneopterin aldolase (EC 4.1.2.25). Genes: C8N24_3635 (A0A660LK11)
  7,8-dihydroneopterin = 6-hydroxymethyl-7,8-dihydropterin + glycolaldehyde [RHEA:10540]
Step 4 of 4: 2-amino-4-hydroxy-6-hydroxymethyldihydropteridine diphosphokinase (EC 2.7.6.3). Genes: C8N24_3638 (A0A660LF67)
  6-hydroxymethyl-7,8-dihydropterin + ATP = (7,8-dihydropterin-6-yl)methyl diphosphate + AMP + H(+) [RHEA:11412]

Sub-pathway: 7,8-dihydrofolate from 2-amino-4-hydroxy-6-hydroxymethyl-7,8-dihydropteridine diphosphate and 4-aminobenzoate
Step 1 of 2: dihydropteroate synthase (EC 2.5.1.15). Genes: C8N24_3634 (A0A660LIF2)
  (7,8-dihydropterin-6-yl)methyl diphosphate + 4-aminobenzoate = 7,8-dihydropteroate + diphosphate [RHEA:19949]

Sub-pathway: 5,6,7,8-tetrahydrofolate from 7,8-dihydrofolate
Step 1 of 1: dihydrofolate reductase (EC 1.5.1.3). Genes: C8N24_0365 (A0A660L8F8)
  (6S)-5,6,7,8-tetrahydrofolate + NADP(+) = 7,8-dihydrofolate + NADPH + H(+) [RHEA:15009]

Pathway: tetrahydrofolate biosynthesis (cofactor biosynthesis) in Solirubrobacter pauli.
